Proline degradation in Leisingera methylohalidivorans DSM 14336 MB2

Genome GCF_000511355.1 (Alphaproteobacteria); 2 of 2 orthologous groups present.

- AdhE, Succinate-semialdehyde dehydrogenase (COG1012; EC 1.2.1.16): METH_RS00090 (WP_024088366.1, 479 aa), METH_RS00135 (WP_024088375.1, 778 aa), METH_RS01290 (WP_024088587.1, 486 aa), METH_RS01510 (WP_024088628.1, 676 aa), METH_RS03535 (WP_024089044.1, 460 aa), METH_RS03620 (WP_024089061.1, 484 aa), METH_RS03725 (WP_245602949.1, 495 aa), METH_RS04350 (WP_024089200.1, 473 aa), METH_RS04380 (WP_024089206.1, 481 aa), METH_RS05820 (WP_024089496.1, 485 aa), METH_RS08710 (WP_024090074.1, 499 aa), METH_RS13755 (WP_024091082.1, 491 aa), METH_RS14670 (WP_024091261.1, 490 aa), METH_RS15005 (WP_044008447.1, 502 aa), METH_RS15895 (WP_024091502.1, 467 aa), METH_RS16475 (WP_024091610.1, 506 aa), METH_RS16750 (WP_024091667.1, 504 aa), METH_RS17710 (WP_024091844.1, 503 aa), METH_RS18150 (WP_024091933.1, 483 aa), METH_RS20555 (WP_044008810.1, 473 aa), METH_RS20635 (WP_024092722.1, 483 aa), METH_RS20665 (WP_024092728.1, 499 aa), METH_RS20790 (WP_024092754.1, 487 aa), METH_RS20810 (WP_024092758.1, 498 aa), METH_RS20890 (WP_024092774.1, 461 aa), METH_RS21340 (WP_024092372.1, 495 aa), METH_RS21490 (WP_044008863.1, 500 aa), METH_RS21700 (WP_044008872.1, 482 aa), METH_RS22940 (WP_084013754.1, 480 aa), METH_RS24665 (WP_052348661.1, 239 aa), METH_RS24670 (WP_052348662.1, 98 aa)
- PutA, Proline dehydrogenase (COG0506; EC 1.5.5.2): METH_RS06380 (WP_024089608.1, 1137 aa)
